A KEGG organism pathway
Organism: Aminobacter aminovorans (Prokaryotes > Bacteria > Alphaproteobacteria > Aminobacter)
Genes are placed on KEGG's reference pathway by orthology. The organism may not use every step.

Reaction sequence 1:
1) 3-Phospho-D-glycerate => 3-Phosphonooxypyruvate. 3-Phospho-D-glycerate + NAD+ <=> 3-Phosphonooxypyruvate + NADH + H+ (R01513, EC 1.1.1.95). Catalysed by D-3-phosphoglycerate dehydrogenase / 2-oxoglutarate reductase: AA2016_1381.
2) 3-Phosphonooxypyruvate => O-Phospho-L-serine. O-Phospho-L-serine + 2-Oxoglutarate <=> 3-Phosphonooxypyruvate + L-Glutamate (R04173, EC 2.6.1.52). Catalysed by phosphoserine aminotransferase: AA2016_1382.
3) O-Phospho-L-serine => L-Serine. O-Phospho-L-serine + H2O <=> L-Serine + Orthophosphate (R00582, EC 3.1.3.3). Catalysed by phosphoserine phosphatase: AA2016_2861.

Reaction sequence 2 (genes listed for only part of it):
1) Glycine => L-Serine. 5,10-Methylenetetrahydrofolate + Glycine + H2O <=> Tetrahydrofolate + L-Serine (R00945, EC 2.1.2.1). Catalysed by glycine hydroxymethyltransferase: AA2016_2628, AA2016_4058, AA2016_5814.
2) L-Serine => Hydroxypyruvate. L-Serine + Glyoxylate <=> Hydroxypyruvate + Glycine (R00588, EC 2.6.1.45). Catalysed by alanine-glyoxylate transaminase / serine-glyoxylate transaminase / serine-pyruvate transaminase: AA2016_5785.
3) Hydroxypyruvate => D-Glycerate. Reaction R01388. No gene is listed for this step.
4) D-Glycerate => 2-Phospho-D-glycerate. D-Glycerate + ATP <=> 2-Phospho-D-glycerate + ADP (R08572, EC 2.7.1.165). Catalysed by glycerate 2-kinase: AA2016_1905, AA2016_5790.
5) 2-Phospho-D-glycerate <=> Phosphoenolpyruvate. 2-Phospho-D-glycerate <=> Phosphoenolpyruvate + H2O (R00658, EC 4.2.1.11). Catalysed by enolase 1/2/3: AA2016_3791.
6) Phosphoenolpyruvate => Oxaloacetate. Orthophosphate + Oxaloacetate <=> H2O + Phosphoenolpyruvate + CO2 (R00345, EC 4.1.1.31). Catalysed by phosphoenolpyruvate carboxylase: AA2016_5813.
7) Oxaloacetate => (S)-Malate. (S)-Malate + NAD+ <=> Oxaloacetate + NADH + H+ (R00342, EC 1.1.1.37). Catalysed by malate dehydrogenase: AA2016_0967.
8) (S)-Malate => L-Malyl-CoA. ATP + (S)-Malate + CoA <=> ADP + Orthophosphate + L-Malyl-CoA (R01256, EC 6.2.1.9). Catalysed by malate-CoA ligase subunit alpha: AA2016_5788; malate-CoA ligase subunit beta: AA2016_5787.
9) L-Malyl-CoA => Glyoxylate. L-Malyl-CoA <=> Acetyl-CoA + Glyoxylate (R00473, EC 4.1.3.24). Catalysed by malyl-CoA/(S)-citramalyl-CoA lyase: AA2016_5786.
10) Glyoxylate => Glycine. Reaction R00588 (AA2016_5785), as in step 2 of reaction sequence 2.

Further reactions:
* Acetate <=> Acetyl phosphate. ATP + Acetate <=> ADP + Acetyl phosphate (R00315, EC 2.7.2.1). Catalysed by acetate kinase: AA2016_3251.
* Acetyl phosphate <=> Acetyl-CoA. Acetyl-CoA + Orthophosphate <=> CoA + Acetyl phosphate (R00230, EC 2.3.1.8). Catalysed by phosphate acetyltransferase: AA2016_5609.
* Acetate <=> Acetyl-CoA. ATP + Acetate + CoA <=> AMP + Diphosphate + Acetyl-CoA (R00235, EC 6.2.1.1). Catalysed by acetyl-CoA synthetase: AA2016_1267, AA2016_1778.
* (2R)-3-Sulfolactate => 3-Sulfopyruvate. (2R)-3-Sulfolactate + NAD+ <=> 3-Sulfopyruvate + NADH + H+ (R07136, EC 1.1.1.37). Catalysed by malate dehydrogenase: AA2016_0967.
* Trimethylamine => 2-(Methylthio)ethanesulfonate. Trimethylamine + Coenzyme M <=> 2-(Methylthio)ethanesulfonate + Dimethylamine (R09124, EC 2.1.1.250). Catalysed by trimethylamine---corrinoid protein Co-methyltransferase: AA2016_3021, AA2016_3041, AA2016_4186, AA2016_5381, AA2016_6169.
* Glycerone phosphate <=> D-Fructose 1,6-bisphosphate. D-Fructose 1,6-bisphosphate <=> Glycerone phosphate + D-Glyceraldehyde 3-phosphate (R01068, EC 4.1.2.13). Catalysed by fructose-bisphosphate aldolase, class I: AA2016_1546.
* D-Fructose 1,6-bisphosphate => D-Fructose 6-phosphate. D-Fructose 1,6-bisphosphate + H2O <=> D-Fructose 6-phosphate + Orthophosphate (R00762, EC 3.1.3.11). Catalysed by fructose-1,6-bisphosphatase II / sedoheptulose-1,7-bisphosphatase: AA2016_3393.
* D-Fructose 6-phosphate => D-Fructose 1,6-bisphosphate. ATP + D-Fructose 6-phosphate <=> ADP + D-Fructose 1,6-bisphosphate (R00756, EC 2.7.1.11). Catalysed by ATP-dependent phosphofructokinase / diphosphate-dependent phosphofructokinase: AA2016_1868.
* L-Serine => 5,10-Methylenetetrahydromethanopterin. L-Serine + 5,6,7,8-Tetrahydromethanopterin <=> 5,10-Methylenetetrahydromethanopterin + Glycine + H2O (R09099, EC 2.1.2.1). Catalysed by glycine hydroxymethyltransferase: AA2016_2628, AA2016_4058, AA2016_5814.
* 2-Phospho-D-glycerate <=> 3-Phospho-D-glycerate (R01518, EC 5.4.2.11). Catalysed by 2,3-bisphosphoglycerate-dependent phosphoglycerate mutase: AA2016_0700.
* Formate => CO2. Formate + NAD+ <=> H+ + CO2 + NADH (R00519, EC 1.17.1.9). Catalysed by formate dehydrogenase major subunit: AA2016_5394; formate dehydrogenase iron-sulfur subunit: AA2016_5393; formate dehydrogenase subunit delta: AA2016_5396; formate dehydrogenase subunit gamma: AA2016_5392.
* Formaldehyde <=> S-(Hydroxymethyl)glutathione. Glutathione + Formaldehyde <=> S-(Hydroxymethyl)glutathione (R06982, EC 4.4.1.22). Catalysed by S-(hydroxymethyl)glutathione synthase: AA2016_2457.
* S-(Hydroxymethyl)glutathione => S-Formylglutathione. S-(Hydroxymethyl)glutathione + NAD+ <=> S-Formylglutathione + NADH + H+ (R06983, EC 1.1.1.284). Catalysed by S-(hydroxymethyl)glutathione dehydrogenase / alcohol dehydrogenase: AA2016_1680, AA2016_3423.
* S-Formylglutathione => Formate. S-Formylglutathione + H2O <=> Formate + Glutathione (R00527, EC 3.1.2.12). Catalysed by S-formylglutathione hydrolase: AA2016_1682.
* Methylamine => N-Methyl-L-glutamate. Methylamine + L-Glutamate <=> Ammonia + N-Methyl-L-glutamate (R01586, EC 2.1.1.21). Catalysed by methylamine---glutamate N-methyltransferase subunit A: AA2016_5804; methylamine---glutamate N-methyltransferase subunit B: AA2016_5805; methylamine---glutamate N-methyltransferase subunit C: AA2016_5806.
* N-Methyl-L-glutamate => Formaldehyde. N-Methyl-L-glutamate + Acceptor + H2O <=> L-Glutamate + Formaldehyde + Reduced acceptor (R00609, EC 1.5.99.5). Catalysed by methylglutamate dehydrogenase subunit A: AA2016_2984, AA2016_5808; methylglutamate dehydrogenase subunit B: AA2016_2983, AA2016_5809; methylglutamate dehydrogenase subunit C: AA2016_2982, AA2016_5810; methylglutamate dehydrogenase subunit D: AA2016_2981, AA2016_5811.
* Dimethylamine => Methylamine. Dimethylamine + H2O + Electron-transferring flavoprotein <=> Methylamine + Formaldehyde + Reduced electron-transferring flavoprotein (R01588, EC 1.5.8.1). Catalysed by dimethylamine/trimethylamine dehydrogenase: AA2016_5993.
* Trimethylamine => Dimethylamine. Trimethylamine + H2O + Electron-transferring flavoprotein <=> Dimethylamine + Formaldehyde + Reduced electron-transferring flavoprotein (R02511, EC 1.5.8.2). Catalysed by dimethylamine/trimethylamine dehydrogenase: AA2016_5993.
* Trimethylamine => Trimethylamine N-oxide. Trimethylamine + NADPH + H+ + Oxygen <=> Trimethylamine N-oxide + NADP+ + H2O (R05623, EC 1.14.13.148). Catalysed by trimethylamine monooxygenase: AA2016_5256.
* Trimethylamine N-oxide => Dimethylamine. Trimethylamine N-oxide <=> Dimethylamine + Formaldehyde (R02512, EC 4.1.2.32). Catalysed by trimethylamine-oxide aldolase: AA2016_5253.

This pathway is Methane metabolism - Aminobacter aminovorans.
KEGG pathway aak00680
Class: Metabolism > Energy metabolism

Methane is metabolized principally by methanotrophs and methanogens in the global carbon cycle. Methanotrophs consume methane as the only source of carbon, while methanogens produce methane as a metabolic byproduct. Methylotrophs, which are microorganisms that can obtain energy for growth by oxidizing one-carbon compounds, such as methanol and methane, are situated between methanotrophs and methanogens. Methanogens can obtain energy for growth by converting a limited number of substrates to methane under anaerobic conditions. Three types of methanogenic pathways are known: CO2 to methane, methanol to methane, and acetate to methane. Methanogens use 2-mercaptoethanesulfonate (CoM; coenzyme M) as the terminal methyl carrier in methanogenesis and have four enzymes for CoM biosynthesis. Coenzyme B-Coenzyme M heterodisulfide reductase (Hdr), requiring for the final reaction steps of methanogenic pathway, is divided into two types: cytoplasmic HdrABC in most methanogens and membrane-bound HdrED in Methanosarcina species. In methanotrophs and methyltrophs methane is oxidized to form formaldehyde, which is at the diverging point for further oxidation to CO2 for energy source and assimilation for biosynthesis. There are three pathways that convert formaldehyde to C2 or C3 compounds: serine pathway, ribulose monophosphate pathway, and xylulose monophosphate pathway. The first two pathways are found in prokaryotes and the third is found in yeast. As a special case of methylotrophs, various amines can be used as carbon sources in trimethylamine metabolism.

Modules complete in this genome:
* Serine biosynthesis, glycerate-3P => serine (M00020)
